Pathway: C5-Branched dibasic acid metabolism - Muribaculum intestinale
KEGG pathway pary00660
Organism: Muribaculum intestinale (Prokaryotes > Bacteria > Bacteroidota > Muribaculum)
Genes are placed on KEGG's reference pathway by orthology. The organism may not use every step.
Class: Metabolism > Carbohydrate metabolism

Isoleucine biosynthesis, pyruvate => 2-oxobutanoate (module M00535, partly present)
Step 1: Pyruvate => (R)-2-Methylmalate. Reaction R07399. No gene is listed for this step.
Step 2: (R)-2-Methylmalate <=> 2-Methylmaleate. (R)-2-Methylmalate <=> 2-Methylmaleate + H2O (R03896, EC 4.2.1.35). Catalysed by 3-isopropylmalate/(R)-2-methylmalate dehydratase large subunit: A4V02_04220; 3-isopropylmalate/(R)-2-methylmalate dehydratase small subunit: A4V02_04225.
Step 3: 2-Methylmaleate <=> D-erythro-3-Methylmalate. 2-Methylmaleate + H2O <=> D-erythro-3-Methylmalate (R03898, EC 4.2.1.35). Catalysed by 3-isopropylmalate/(R)-2-methylmalate dehydratase large subunit: A4V02_04220; 3-isopropylmalate/(R)-2-methylmalate dehydratase small subunit: A4V02_04225.
Step 4: D-erythro-3-Methylmalate <=> 2-Oxobutanoate. 2-Oxobutanoate + CO2 + NADH + H+ <=> D-erythro-3-Methylmalate + NAD+ (R00994, EC 1.1.1.85). Catalysed by 3-isopropylmalate dehydrogenase: A4V02_04230.

Further reactions
- Pyruvate => (S)-2-Acetolactate. (S)-2-Acetolactate + CO2 <=> 2 Pyruvate (R00226, EC 2.2.1.6). Catalysed by acetolactate synthase I/II/III large subunit: A4V02_12625; acetolactate synthase I/III small subunit: A4V02_12630.
